Porphyrin metabolism - Qipengyuania citrea
KEGG pathway qci00860
Organism: Qipengyuania citrea (Prokaryotes > Bacteria > Alphaproteobacteria > Qipengyuania)
Projected from a reference pathway through KEGG orthologs, so not all of it need apply to this organism.
Class: Metabolism > Metabolism of cofactors and vitamins

[Heme biosynthesis, plants and bacteria, glutamate => heme (module M00121, partly present)]
Step 1: L-Glutamate => L-Glutamyl-tRNA(Glu). tRNA(Glu) + L-Glutamate + ATP <=> L-Glutamyl-tRNA(Glu) + Diphosphate + AMP (R05578, EC 6.1.1.17). Catalysed by glutamyl-tRNA synthetase: gltX (NCF85_06560), gltX (NCF85_12525).
Step 2: L-Glutamyl-tRNA(Glu) => (S)-4-Amino-5-oxopentanoate. Reaction R04109. No gene is listed for this step.
Step 3: (S)-4-Amino-5-oxopentanoate => 5-Aminolevulinate. Reaction R02272. No gene is listed for this step.
Step 4: 5-Aminolevulinate => Porphobilinogen. 2 5-Aminolevulinate <=> Porphobilinogen + 2 H2O (R00036, EC 4.2.1.24). Catalysed by porphobilinogen synthase: hemB (NCF85_14605).
Step 5: Porphobilinogen => Hydroxymethylbilane. 4 Porphobilinogen + H2O <=> Hydroxymethylbilane + 4 Ammonia (R00084, EC 2.5.1.61). Catalysed by hydroxymethylbilane synthase: hemC (NCF85_09770).
Step 6: Hydroxymethylbilane => Uroporphyrinogen III. Hydroxymethylbilane <=> Uroporphyrinogen III + H2O (R03165, EC 4.2.1.75). Catalysed by uroporphyrinogen-III synthase: NCF85_06040, NCF85_09765.
Step 7: Uroporphyrinogen III => Coproporphyrinogen III. Uroporphyrinogen III <=> Coproporphyrinogen III + 4 CO2 (R03197, EC 4.1.1.37). Catalysed by uroporphyrinogen decarboxylase: hemE (NCF85_14755).
Step 8: Coproporphyrinogen III => Protoporphyrinogen IX. Coproporphyrinogen III + Oxygen <=> Protoporphyrinogen IX + 2 CO2 + 2 H2O (R03220, EC 1.3.3.3). Catalysed by coproporphyrinogen III oxidase: hemF (NCF85_11025). Alternatively: Coproporphyrinogen III + 2 S-Adenosyl-L-methionine <=> Protoporphyrinogen IX + 2 CO2 + 2 L-Methionine + 2 5'-Deoxyadenosine (R06895, EC 1.3.98.3). Catalysed by oxygen-independent coproporphyrinogen III oxidase: hemN (NCF85_05900), hemN (NCF85_05960), hemN (NCF85_07820).
Step 9: Protoporphyrinogen IX => Protoporphyrin. Protoporphyrinogen IX + 3 Acceptor <=> Protoporphyrin + 3 Reduced acceptor (R12605, EC 1.3.99.-). Catalysed by protoporphyrinogen IX oxidase: NCF85_12010, NCF85_14750.
Step 10: Protoporphyrin => Heme. Protoporphyrin + Fe2+ <=> Heme + 2 H+ (R00310, EC 4.98.1.1). Catalysed by protoporphyrin/coproporphyrin ferrochelatase: hemH (NCF85_00955).

[Siroheme biosynthesis, glutamyl-tRNA => siroheme (module M00846, partly present)]
Step 1: L-Glutamyl-tRNA(Glu) => (S)-4-Amino-5-oxopentanoate. Reaction R04109. No gene is listed for this step.
Step 2: (S)-4-Amino-5-oxopentanoate => 5-Aminolevulinate. Reaction R02272. No gene is listed for this step.
Step 3: 5-Aminolevulinate => Porphobilinogen. Reaction R00036 (hemB), as in step 4 of module M00121.
Step 4: Porphobilinogen => Hydroxymethylbilane. Reaction R00084 (hemC), as in step 5 of module M00121.
Step 5: Hydroxymethylbilane => Uroporphyrinogen III. Reaction R03165 (NCF85_06040, NCF85_09765), as in step 6 of module M00121.
Step 6: Uroporphyrinogen III => Precorrin 2. 2 S-Adenosyl-L-methionine + Uroporphyrinogen III <=> 2 S-Adenosyl-L-homocysteine + Precorrin 2 (R03194, EC 2.1.1.107). Catalysed by uroporphyrin-III C-methyltransferase / precorrin-2 dehydrogenase / sirohydrochlorin ferrochelatase: NCF85_02535; uroporphyrin-III C-methyltransferase: cobA (NCF85_09925).
Step 7: Precorrin 2 => Sirohydrochlorin. Precorrin 2 + NAD+ <=> Sirohydrochlorin + NADH + H+ (R03947, EC 1.3.1.76). Catalysed by uroporphyrin-III C-methyltransferase / precorrin-2 dehydrogenase / sirohydrochlorin ferrochelatase: NCF85_02535.
Step 8: Sirohydrochlorin => Siroheme. Siroheme + 2 H+ <=> Fe2+ + Sirohydrochlorin (R02864, EC 4.99.1.4). Catalysed by uroporphyrin-III C-methyltransferase / precorrin-2 dehydrogenase / sirohydrochlorin ferrochelatase: NCF85_02535.

[Further reactions]
  Hydrogenobyrinate a,c diamide => Cob(II)yrinate a,c diamide. Hydrogenobyrinate a,c diamide + Cobalt ion + ATP + H2O <=> Cob(II)yrinate a,c diamide + Orthophosphate + ADP + H+ (R05227, EC 6.6.1.2). Catalysed by cobaltochelatase CobS: cobS (NCF85_09450); cobaltochelatase CobT: cobT (NCF85_03290).
  Cob(II)yrinate a,c diamide => Adenosyl cobyrinate a,c diamide. 2 ATP + 2 Cob(II)yrinate a,c diamide + [Reduced NADPH---hemoprotein reductase] <=> 2 Triphosphate + 2 Adenosyl cobyrinate a,c diamide + [Oxidized NADPH---hemoprotein reductase] (R12184, EC 2.5.1.17). Catalysed by cob(I)alamin adenosyltransferase: NCF85_13820.
  Coproporphyrin III => Fe-coproporphyrin III. Fe-coproporphyrin III + 2 H+ <=> Coproporphyrin III + Fe2+ (R11329, EC 4.99.1.9). Catalysed by protoporphyrin/coproporphyrin ferrochelatase: hemH.
  Glycine => 5-Aminolevulinate. Succinyl-CoA + Glycine <=> 5-Aminolevulinate + CoA + CO2 (R00830, EC 2.3.1.37). Catalysed by 5-aminolevulinate synthase: hemA (NCF85_03685).
  Cob(I)yrinate a,c diamide => Adenosyl cobyrinate a,c diamide. Cob(I)yrinate a,c diamide + ATP <=> Adenosyl cobyrinate a,c diamide + Triphosphate (R05220, EC 2.5.1.17). Catalysed by cob(I)alamin adenosyltransferase: NCF85_13820.
  Uroporphyrinogen I => Coproporphyrinogen I. Uroporphyrinogen I <=> Coproporphyrinogen I + 4 CO2 (R04972, EC 4.1.1.37). Catalysed by uroporphyrinogen decarboxylase: hemE.
  Fe2+ => Fe3+. Oxygen + 4 Fe2+ + 4 H+ <=> 4 Fe3+ + 2 H2O (R00078, EC 1.16.3.1). Catalysed by bacterioferritin: bfr (NCF85_01745).
  Heme => Heme O. Heme + H2O + trans,trans-Farnesyl diphosphate <=> Heme O + Diphosphate (R07411, EC 2.5.1.141). Catalysed by heme o synthase: NCF85_09380.
  Heme O => Heme A. Heme O + H2O + 2 Acceptor <=> Heme A + 2 Reduced acceptor (R07412, EC 1.17.99.9). Catalysed by heme a synthase: NCF85_14885.
  Cob(I)alamin => Cobamide coenzyme. ATP + Cob(I)alamin <=> Triphosphate + Cobamide coenzyme (R01492, EC 2.5.1.17). Catalysed by cob(I)alamin adenosyltransferase: NCF85_13820.
  Cobinamide => Adenosyl cobinamide. ATP + Cobinamide <=> Triphosphate + Adenosyl cobinamide (R07268, EC 2.5.1.17). Catalysed by cob(I)alamin adenosyltransferase: NCF85_13820.
